Thiamine diphosphate biosynthesis in Nocardioides zeae

Class: Cofactor biosynthesis. Proteins placed by automatic annotation (unreviewed entries).

Sub-pathway: 4-amino-2-methyl-5-diphosphomethylpyrimidine from 5-amino-1-(5-phospho-D-ribosyl)imidazole
Step 2 of 3: hydroxymethylpyrimidine kinase (EC 2.7.1.49); phosphooxymethylpyrimidine kinase (EC 2.7.4.7). Genes: thiD (G3T38_11910, A0A6P0HK35)
  4-amino-5-hydroxymethyl-2-methylpyrimidine + ATP = 4-amino-2-methyl-5-(phosphooxymethyl)pyrimidine + ADP + H(+) [RHEA:23096]
  4-amino-2-methyl-5-(phosphooxymethyl)pyrimidine + ATP = 4-amino-2-methyl-5-(diphosphooxymethyl)pyrimidine + ADP [RHEA:19893]

Sub-pathway: thiamine phosphate from 4-amino-2-methyl-5-diphosphomethylpyrimidine and 4-methyl-5-(2-phosphoethyl)-thiazole
Step 1 of 1: thiamine phosphate synthase (EC 2.5.1.3). Genes: thiE (G3T38_11885, A0A6P0HK67)
  2-(2-carboxy-4-methylthiazol-5-yl)ethyl phosphate + 4-amino-2-methyl-5-(diphosphooxymethyl)pyrimidine + 2 H(+) = thiamine phosphate + CO2 + diphosphate [RHEA:47848]
  4-methyl-5-(2-phosphooxyethyl)-thiazole + 4-amino-2-methyl-5-(diphosphooxymethyl)pyrimidine + H(+) = thiamine phosphate + diphosphate [RHEA:22328]
  2-[(2R,5Z)-2-carboxy-4-methylthiazol-5(2H)-ylidene]ethyl phosphate + 4-amino-2-methyl-5-(diphosphooxymethyl)pyrimidine + 2 H(+) = thiamine phosphate + CO2 + diphosphate [RHEA:47844]

Sub-pathway: thiamine diphosphate from thiamine phosphate
Step 1 of 1: thiamine-phosphate kinase (EC 2.7.4.16). Genes: thiL (G3T38_17385, A0A6P0HP07)
  thiamine phosphate + ATP = thiamine diphosphate + ADP [RHEA:15913]

Not placed at a step:
Member: phosphomethylpyrimidine synthase (EC 4.1.99.17). Genes: thiC (G3T38_11915, A0A6P0HJU4)
  5-amino-1-(5-phospho-beta-D-ribosyl)imidazole + S-adenosyl-L-methionine = 4-amino-2-methyl-5-(phosphooxymethyl)pyrimidine + CO + 5'-deoxyadenosine + formate + L-methionine + 3 H(+) [RHEA:24840]
Member: thiazole synthase (EC 2.8.1.10). Genes: thiG (G3T38_11900, A0A6P0HJS9)
  [ThiS sulfur-carrier protein]-C-terminal-Gly-aminoethanethioate + 2-iminoacetate + 1-deoxy-D-xylulose 5-phosphate = [ThiS sulfur-carrier protein]-C-terminal Gly-Gly + 2-[(2R,5Z)-2-carboxy-4-methylthiazol-5(2H)-ylidene]ethyl phosphate + 2 H2O + H(+) [RHEA:26297]
